Organism: Rhipidura dahli. Proteins placed by automatic annotation (unreviewed entries).

Sub-pathway: S-adenosylmethioninamine from S-adenosyl-L-methionine
Step 1 of 1: adenosylmethionine decarboxylase (EC 4.1.1.50). Genes: Amd1 (RHIDAH_R09545, A0A7K9WAY0)
  S-adenosyl-L-methionine + H(+) = S-adenosyl 3-(methylsulfanyl)propylamine + CO2 [RHEA:15981]

Pathway: S-adenosylmethioninamine biosynthesis (amine and polyamine biosynthesis) in Rhipidura dahli.
